Nucleotide excision repair
Organism: Gallus gallus. WikiPathways WP4753.
This pathway was inferred from Homo sapiens pathway WP4753.gpml (WP4753_r136568) with a 82.0% conversion rate.
Classified as: nucleotide excision repair pathway; DNA repair pathway

Nucleotide excision repair is a DNA repair mechanism that repairs DNA damaged by UV radiation. 
This type of damage produces bulky distortions in the shape of DNA double helix due to the addition of DNA adducts, mostly thymine dimers and 6,4-photoproducts.

Recognition of distortions leads to the removal of a short single-stranded DNA segment that includes the lesion, creating a single-strand gap in the DNA, which is subsequently filled in by DNA polymerase, which uses the undamaged strand as a template. NER can be divided into two subpathways (Global genomic NER and Transcription coupled NER) that differ only in their recognition of helix-distorting DNA damage. Nucleotide excision repair has more complexity in eukaryotes. 

Nucleotide excision repair (NER) is a particularly important DNA repair mechanism as evidenced by the severe human diseases that result from in-born genetic mutations of NER proteins including Xeroderma pigmentosum and Cockayne's syndrome.

This pathway was adapted from KEGG, REPAIRtoire and Wikipedia. The pathway layout is based on KEGG.

Steps of the pathway:
- 5'; 5'; 3'; 3'; Pol II leads to 5'; 5'; 3'; 3' (catalysed by Cul4-CSA complex (ERCC6:RBX1:CUL4A:CUL4B:ERCC8:DDB1 complex))
- 5'; 5'; 3'; 3' leads to 5'; 5'; 3'; 3' (catalysed by BIVM:XPA:RPA1:RPA2:RPA3 complex, Transcription factor II H (GTF2H5:GTF2H4:CDK7:MNAT1:CCNH:ERCC2:ERCC3:GTF2H1:GTF2H2:GTF2H3 complex))
- 5'; 5'; 3'; 3' leads to 5'; 5'; 3'; 3' (catalysed by ERCC1:ERCC4 complex)
- 5'; 5'; 3'; 3' leads to 5'; 5'; 3' + 3' (catalysed by POLE:POLE2:POLE3:POLE4 complex, POLD1:POLD2:POLD3:POLD4 complex; promoted by PCNA:RFC1:RFC2:RFC3:RFC4:RFC5 complex)
- 5'; 5'; 3' leads to 5'; 5'; 3'; 3' (catalysed by LIG1)
- 5'; 5'; 3'; 3' leads to 5'; 5'; 3'; 3' (catalysed by Cul4-DDB complex (RBX1:CUL4A:CUL4B:DDB2:DDB1 complex), XPC complex (XPC:RAD23A:RAD23B:CETN2 complex))

Gene products (42): ERCC6, GTF2H5, GTF2H4, POLD1, RBX1, CUL4A, CUL4B, ERCC8, DDB1, BIVM, XPA, RPA1, CDK7, MNAT1, CCNH, ERCC2, ERCC3, GTF2H1, GTF2H2, GTF2H3, ERCC4, POLD2, POLD3, POLD4, POLE, POLE2, POLE3, POLE4, PCNA, RFC1, RFC2, RFC3, RFC4, RFC5, LIG1, DDB2, XPC, RAD23A, RAD23B, CETN2, RPA2, RPA3

Diagram labels: Global genome repair; Transcription-coupled repair; Stalled polymerase; Damage recognition; DNA unwinding; Incision; Excision and DNA synthesis; Ligation
References:
- KEGG https://www.genome.jp/dbget-bin/www_bget?pathway+hsa03420. KEGG Pathway hsa03420
- Nucleotide excision repair REPAIRtoire. URL https://repairtoire.genesilico.pl/Pathway/2/